Organism: Penicillium vulpinum. Proteins placed by automatic annotation (unreviewed entries).

Sub-pathway: 5-aminolevulinate from glycine
Step 1 of 1: 5-aminolevulinate synthase (EC 2.3.1.37). Genes: PENVUL_c001G08978 (A0A1V6SFB0)
  succinyl-CoA + glycine + H(+) = 5-aminolevulinate + CO2 + CoA [RHEA:12921]

Sub-pathway: coproporphyrinogen-III from 5-aminolevulinate
Step 1 of 4: porphobilinogen synthase (EC 4.2.1.24). Genes: PENVUL_c017G07121 (A0A1V6RZ31)
  2 5-aminolevulinate = porphobilinogen + 2 H2O + H(+) [RHEA:24064]
Step 2 of 4: hydroxymethylbilane synthase (EC 2.5.1.61). Genes: PENVUL_c004G03764 (A0A1V6S9G5)
  4 porphobilinogen + H2O = hydroxymethylbilane + 4 NH4(+) [RHEA:13185]
Step 4 of 4: uroporphyrinogen decarboxylase (EC 4.1.1.37). Genes: PENVUL_c002G07459 (A0A1V6SDR9)
  uroporphyrinogen III + 4 H(+) = coproporphyrinogen III + 4 CO2 [RHEA:19865]
  uroporphyrinogen I + 4 H(+) = coproporphyrinogen I + 4 CO2 [RHEA:31239]

Sub-pathway: protoporphyrin-IX from protoporphyrinogen-IX
Step 1 of 1: protoporphyrinogen oxidase (EC 1.3.3.4). Genes: PENVUL_c011G05883 (A0A1V6S2W5)
  protoporphyrinogen IX + 3 O2 = protoporphyrin IX + 3 H2O2 [RHEA:25576]

Not placed at a step:
Other members. Genes: PENVUL_c076G00412 (A0A1V6R8S6)

Pathway: protoporphyrin-IX biosynthesis (porphyrin-containing compound metabolism) in Penicillium vulpinum.
